Tyrosine, Tryptophan, and Phenylalanine Metabolism in Bacillus panaciterrae DSM 19096
Subsystem of EMBL GEMs Bacillus panaciterrae DSM 19096, a genome-scale metabolic model of Bacillus panaciterrae DSM 19096. It holds 19 reactions and 28 genes.
The model file names no subsystems; reactions are grouped by the subsystem or pathway that their identifiers have in BiGG, VMH, KEGG or MetaCyc, so a group may be only a fragment of its pathway.

- D-Erythrose 4-phosphate + H2O + Phosphoenolpyruvate => 2-Dehydro-3-deoxy-D-arabino-heptonate 7-phosphate + Phosphate in the cytosol. 3-deoxy-D-arabino-heptulosonate 7-phosphate synthetase (EC 2.5.1.54), encoded by WP_028399783.1.
- 2-Dehydro-3-deoxy-D-arabino-heptonate 7-phosphate => 3-Dehydroquinate + Phosphate in the cytosol. 3-dehydroquinate synthase (EC 4.2.3.4), encoded by WP_028399184.1 or WP_028400488.1.
- 3-Dehydroquinate => 3-Dehydroshikimate + H2O in the cytosol. 3-dehydroquinate dehydratase, irreversible (EC 4.2.1.10), encoded by WP_028399161.1.
- 3-Dehydroshikimate + H+ + NADPH <=> NADP+ + Shikimate in the cytosol. Shikimate dehydrogenase (EC 1.1.1.282), encoded by WP_028399273.1.
- ATP + Shikimate => ADP + H+ + Shikimate 5-phosphate in the cytosol. Shikimate kinase (EC 2.7.1.71), encoded by WP_028399184.1 or WP_028401203.1.
- Phosphoenolpyruvate + Shikimate 5-phosphate <=> 5-O-(1-Carboxyvinyl)-3-phosphoshikimate + Phosphate in the cytosol. 3-phosphoshikimate 1-carboxyvinyltransferase (EC 2.5.1.19), encoded by WP_034670716.1.
- 5-O-(1-Carboxyvinyl)-3-phosphoshikimate => Chorismate + Phosphate in the cytosol. Chorismate synthase (EC 4.2.3.5), encoded by WP_028400487.1.
- Chorismate + L-Glutamine => Anthranilate + L-Glutamate + H+ + Pyruvate in the cytosol. Anthranilate synthase (EC 4.1.3.27), encoded by WP_028402439.1 or WP_028402630.1 or (WP_028402629.1 and WP_028402630.1).
- Anthranilate + 5-Phospho-alpha-D-ribose 1-diphosphate => Diphosphate + N-(5-Phospho-D-ribosyl)anthranilate in the cytosol. Anthranilate phosphoribosyltransferase (EC 2.4.2.18), encoded by WP_028402630.1 or WP_028402631.1.
- N-(5-Phospho-D-ribosyl)anthranilate => 1-(2-Carboxyphenylamino)-1-deoxy-D-ribulose 5-phosphate in the cytosol. Phosphoribosylanthranilate isomerase (irreversible) (EC 5.3.1.24), encoded by WP_028402633.1.
- 1-(2-Carboxyphenylamino)-1-deoxy-D-ribulose 5-phosphate + H+ => C'-(3-Indolyl)-glycerol 3-phosphate + CO2 + H2O in the cytosol. Indole-3-glycerol-phosphate synthase (EC 4.1.1.48), encoded by WP_028402632.1.
- C'-(3-Indolyl)-glycerol 3-phosphate + L-Serine => Glyceraldehyde 3-phosphate + H2O + L-Tryptophan in the cytosol. Tryptophan synthase (indoleglycerol phosphate) (EC 4.2.1.20), encoded by WP_028402635.1 and WP_034671793.1.
- C'-(3-Indolyl)-glycerol 3-phosphate => Glyceraldehyde 3-phosphate + Indole in the cytosol. Tryptophan synthase (indoleglycerol phosphate) (EC 4.2.1.20), encoded by WP_028402635.1.
- Indole + L-Serine => H2O + L-Tryptophan in the cytosol. Tryptophan synthase (indole) (EC 4.2.1.20), encoded by WP_034671793.1.
- 2-Oxoglutarate + L-Phenylalanine <=> L-Glutamate + Phenylpyruvate in the cytosol. Phenylalanine transaminase (EC 2.6.1.9), encoded by WP_028400273.1 or WP_028400490.1 or WP_028400499.1 or WP_028402082.1 or WP_028403000.1 or WP_028403010.1 or WP_028403102.1 or WP_034671216.1 or WP_051317288.1.
- 2-Oxoglutarate + L-Tyrosine <=> 3-(4-Hydroxyphenyl)pyruvate + L-Glutamate in the cytosol. Tyrosine transaminase (EC 2.6.1.1, 2.6.1.5, 2.6.1.57), encoded by WP_028400273.1 or WP_028400490.1 or WP_028400499.1 or WP_028403000.1 or WP_028403010.1 or WP_028403102.1 or WP_034671216.1.
- Chorismate => Prephenate in the cytosol. Chorismate mutase (EC 5.4.99.5), encoded by WP_028399783.1 or WP_028400489.1.
- NAD+ + Prephenate => 3-(4-Hydroxyphenyl)pyruvate + CO2 + NADH in the cytosol. Prephenate dehydrogenase (EC 1.3.1.12), encoded by WP_028400329.1.
- H+ + Prephenate => CO2 + H2O + Phenylpyruvate in the cytosol. Prephenate dehydratase (EC 4.2.1.91), encoded by WP_028402928.1.